Gut microbiome atlas model msp_1177: Geraniol degradation
Organism: unclassified Ruminococcaceae (metagenomic species pangenome msp_1177)
3 reactions.
The model file names no subsystems; reactions are grouped by the subsystem or pathway that their identifiers have in BiGG, VMH, KEGG or MetaCyc, so a group may be only a fragment of its pathway.

1. 7-methyl-3-oxo-6-octenoyl-CoA:acetyl-CoA C-acyltransferase (rxn07880), EC 2.3.1.16
   CoA + 7-Methyl-3-oxo-6-octenoyl-CoA -> Acetyl-CoA + 5-Methylhex-4-enoyl-CoA  (cytosol)

2. 3-hydroxy-5-methylhex-4-enoyl-CoA hydro-lyase (rxn07882), EC 4.2.1.17
   H2O + (2E)-5-Methylhexa-2,4-dienoyl-CoA -> 3-Hydroxy-5-methylhex-4-enoyl-CoA  (cytosol)

3. 3-methylcrotonyl-CoA:acetyl-CoA C-acyltransferase (rxn07884), EC 2.3.1.16
   CoA + 5-Methyl-3-oxo-4-hexenoyl-CoA -> Acetyl-CoA + Dimethylacryloyl-CoA  (cytosol)